One subsystem of AGORA2 uncultured Anaerotruncus sp ERR1022410, a genome-scale metabolic model of uncultured Anaerotruncus sp ERR1022410, version 2.01: 6 reactions and 12 genes.

- L-alanine + H+ + Pimeloyl-CoA <-> 8-Amino-7-oxononanoate + CO2 + CoA in the cytosol. 8-amino-7-oxononanoate synthase (EC 2.3.1.47), encoded by uncultured_Anaerotruncus_sp_ERR1022410.RAST.CDS.1287 or uncultured_Anaerotruncus_sp_ERR1022410.RAST.CDS.5856. MetaNetX MNXR733.
- 8-Amino-7-oxononanoate + S-Adenosyl-L-methionine <-> S-Adenosyl-4-methylthio-2-oxobutanoate + 7,8-Diaminononanoate in the cytosol. adenosylmethionine-8-amino-7-oxononanoate transaminase (EC 2.6.1.62), encoded by uncultured_Anaerotruncus_sp_ERR1022410.RAST.CDS.5855. MetaNetX MNXR700.
- ATP + CO2 + 7,8-Diaminononanoate -> ADP + Dethiobiotin + 3 H+ + phosphate in the cytosol. dethiobiotin synthase (EC 6.3.3.3), encoded by uncultured_Anaerotruncus_sp_ERR1022410.RAST.CDS.1284. MetaNetX MNXR1455.
- Biotinyl-5-AMP + Diphosphate -> ATP + Biotin + H+ in the cytosol. biotin-[acetyl-CoA-carboxylase] ligase, irreversible (EC 6.2.1.11, 6.3.4.9, 6.3.4.10, 6.3.4.11, 6.3.4.15), encoded by uncultured_Anaerotruncus_sp_ERR1022410.RAST.CDS.8265 or uncultured_Anaerotruncus_sp_ERR1022410.RAST.CDS.4777 or uncultured_Anaerotruncus_sp_ERR1022410.RAST.CDS.20. MetaNetX MNXR934.
- Apocarboxylase (Lys residue) + Biotinyl-5-AMP -> AMP + Holocarboxylase (biotin covalent bound to Lys residue of apoC) + H+ in the cytosol. Holocarboxylase Synthestase (Biotin Protein Ligase), encoded by uncultured_Anaerotruncus_sp_ERR1022410.RAST.CDS.20 or uncultured_Anaerotruncus_sp_ERR1022410.RAST.CDS.4777 or uncultured_Anaerotruncus_sp_ERR1022410.RAST.CDS.8265. MetaNetX MNXR96332.
- Holocarboxylase (biotin covalent bound to Lys residue of apoC) + ATP + Bicarbonate -> ADP + Carboxybiotin-carboxyl-carrier protein + H+ + phosphate in the cytosol. biotin-carboxyl-carrier-protein:carbon-dioxide ligase (ADP-forming), encoded by (uncultured_Anaerotruncus_sp_ERR1022410.RAST.CDS.2562 or uncultured_Anaerotruncus_sp_ERR1022410.RAST.CDS.5121 or uncultured_Anaerotruncus_sp_ERR1022410.RAST.CDS.1844) and uncultured_Anaerotruncus_sp_ERR1022410.RAST.CDS.8265 and (uncultured_Anaerotruncus_sp_ERR1022410.RAST.CDS.5119 or uncultured_Anaerotruncus_sp_ERR1022410.RAST.CDS.1843).

Genes: uncultured_Anaerotruncus_sp_ERR1022410.RAST.CDS.5855, uncultured_Anaerotruncus_sp_ERR1022410.RAST.CDS.1287, uncultured_Anaerotruncus_sp_ERR1022410.RAST.CDS.5856, uncultured_Anaerotruncus_sp_ERR1022410.RAST.CDS.8265, uncultured_Anaerotruncus_sp_ERR1022410.RAST.CDS.4777, uncultured_Anaerotruncus_sp_ERR1022410.RAST.CDS.20, uncultured_Anaerotruncus_sp_ERR1022410.RAST.CDS.2562, uncultured_Anaerotruncus_sp_ERR1022410.RAST.CDS.5121, uncultured_Anaerotruncus_sp_ERR1022410.RAST.CDS.1844, uncultured_Anaerotruncus_sp_ERR1022410.RAST.CDS.5119, uncultured_Anaerotruncus_sp_ERR1022410.RAST.CDS.1843, uncultured_Anaerotruncus_sp_ERR1022410.RAST.CDS.1284

Subsystem: Biotin metabolism